Organism: Pelistega ratti NLN63, genome GCF_009833965.1 (Betaproteobacteria); 7 of 9 orthologous groups of one pathway present.

- SecA, Preprotein translocase subunit SecA (COG0653): F9B76_RS09525 (WP_159991896.1, 915 aa)
- SecB, Preprotein translocase subunit SecB (COG1952): F9B76_RS08435 (WP_159991717.1, 156 aa)
- SecE, Preprotein translocase subunit SecE (COG0690): F9B76_RS07050 (WP_159991478.1, 127 aa)
- SecG, Protein translocase subunit SecG (COG1314): F9B76_RS09305 (WP_159991860.1, 171 aa)
- SecY, Preprotein translocase subunit SecY (COG0201): F9B76_RS06655 (WP_159991407.1, 447 aa)
- Srp, Signal recognition particle GTPase Srp/Ffh (COG0541): F9B76_RS08585 (WP_159991745.1, 472 aa)
- YidC, Membrane protein insertase Oxa1/YidC/SpoIIIJ (COG0706): F9B76_RS06135 (WP_159991318.1, 542 aa)
Not found in this genome: FtsY (COG0552), Oxa1 (COG1422)

Pathway or system: Sec pathway.
